A KEGG organism pathway
Organism: Acidilobus saccharovorans (Prokaryotes > Archaea > Thermoproteota > Acidilobus)
The steps and any description are KEGG's general ones. This genome's genes are matched to them by orthology.
Only part of this genome's gene assignments is listed here.

Genes:
- ASAC_0203: translation initiation factor 2 subunit 1 [K03237]
- ASAC_0278: Oligosaccharyl transferase STT3 subunit [K07151; EC 2.4.99.18]
- ASAC_0710: Oligosaccharyl transferase STT3 like-protein [K07151; EC 2.4.99.18]
- ASAC_0947: protein transport protein SEC61 subunit gamma and related proteins [K07342]
- ASAC_1211: Cell division control protein 48, AAA family [K13525]

This pathway is Protein processing in endoplasmic reticulum - Acidilobus saccharovorans.
KEGG pathway asc04141
Class: Genetic Information Processing > Folding, sorting and degradation

The endoplasmic reticulum (ER) is a subcellular organelle where proteins are folded with the help of lumenal chaperones. Newly synthesized peptides enter the ER via the sec61 pore and are glycosylated. Correctly folded proteins are packaged into transport vesicles that shuttle them to the Golgi complex. Misfolded proteins are retained within the ER lumen in complex with molecular chaperones. Proteins that are terminally misfolded bind to BiP and are directed toward degradation through the proteasome in a process called ER-associated degradation (ERAD). Accumulation of misfolded proteins in the ER causes ER stress and activates a signaling pathway called the unfolded protein response (UPR). In certain severe situations, however, the protective mechanisms activated by the UPR are not sufficient to restore normal ER function and cells die by apoptosis.
